Type IV secretion system in Candidatus Woesearchaeota archaeon

Genome GCA_016432305.1 (Other_Archaea); 1 of 18 orthologous groups present.

- VirB11, Type IV secretion system ATPase VirB11/Archaellum biosynthesis ATPase ArlI/FlaI (COG0630): HYS32_00445 (QQG38922.1, 532 aa), HYS32_01635 (QQG39139.1, 760 aa)
Not found in this genome: VirB1 (COG6031), VirB2 (COG3838), VirB3 (COG3702), VirB4 (COG3451), VirB5 (COG6032), VirB6 (COG3704), VirB7 (COG6033), VirB8 (COG3736), VirB9 (COG3504), VirB10 (COG2948), VirD2 (COG3843), VirD4 (COG3505), VirJ (COG3946), TraF (COG4959), TrbD (COG5268), TrbF (COG3701), TrbL (COG3846)
